Organism: Pontixanthobacter aestiaquae. Proteins placed by automatic annotation (unreviewed entries).

Sub-pathway: biotin from 7,8-diaminononanoate
Step 2 of 2: biotin synthase (EC 2.8.1.6). Genes: bioB (GRI35_08340, A0A844Z3V2)
  (4R,5S)-dethiobiotin + (sulfur carrier)-SH + 2 reduced [2Fe-2S]-[ferredoxin] + 2 S-adenosyl-L-methionine = (sulfur carrier)-H + biotin + 2 5'-deoxyadenosine + 2 L-methionine + 2 oxidized [2Fe-2S]-[ferredoxin] [RHEA:22060]

Pathway: biotin biosynthesis (cofactor biosynthesis) in Pontixanthobacter aestiaquae.
